Organism: Bifidobacterium dentium Bd1. Proteins placed by automatic annotation (unreviewed entries).

Sub-pathway: XMP from xanthine
Step 1 of 1: xanthine phosphoribosyltransferase (EC 2.4.2.22). Genes: xpt (BDP_1011, D2QA18)
  XMP + diphosphate = xanthine + 5-phospho-alpha-D-ribose 1-diphosphate [RHEA:10800]

Pathway: XMP biosynthesis via salvage pathway (purine metabolism) in Bifidobacterium dentium Bd1.
